MapMan bin: DNA damage response > homologous recombination repair (HR)
Species: Zoysia japonica ssp. nagirizaki
Database: MapMan bin assignment (PLAZA 5.0)
Identifier: 14.3
Parent bin: DNA damage response
Child terms with annotated genes: DNA damage response > homologous recombination repair (HR) > BRCA1-BARD1 DNA-damage response heterodimer (2); DNA damage response > homologous recombination repair (HR) > BRCC DNA-damage response complex (4); DNA damage response > homologous recombination repair (HR) > DNA resection MRE11-RAD50-NBS1 (MRN) complex (3); DNA damage response > homologous recombination repair (HR) > repair factor (MDC1) (1); DNA damage response > homologous recombination repair (HR) > Smc5-Smc6 complex (10); DNA damage response > homologous recombination repair (HR) > ssDNA endonuclease (COM1/SAE2) (1); DNA damage response > homologous recombination repair (HR) > single-strand annealing (SSA) pathway (1)

DNA damage response > homologous recombination repair (HR) > BRCA1-BARD1 DNA-damage response heterodimer (2):
Zjn_sc00147.1.g00340.1.sm.mkhc, Zjn_sc00027.1.g06420.1.am.mk

DNA damage response > homologous recombination repair (HR) > BRCC DNA-damage response complex (4):
- Zjn_sc00008.1.g00640.1.sm.mkhc
- Zjn_sc00027.1.g03060.1.sm.mkhc
- Zjn_sc00068.1.g03150.1.sm.mkhc
- Zjn_sc01391.1.g00010.1.sm.mkhc

DNA damage response > homologous recombination repair (HR) > DNA resection MRE11-RAD50-NBS1 (MRN) complex (3):
Zjn_sc00017.1.g06500.1.sm.mk, Zjn_sc00017.1.g05190.1.am.mkhc, Zjn_sc00004.1.g11080.1.am.mkhc

DNA damage response > homologous recombination repair (HR) > repair factor (MDC1) (1):
- Zjn_sc00016.1.g04400.1.am.mkhc

DNA damage response > homologous recombination repair (HR) > Smc5-Smc6 complex (10):
- Zjn_sc00148.1.g00580.1.am.mk
- Zjn_sc00001.1.g03220.1.sm.mkhc
- Zjn_sc00031.1.g00660.1.sm.mk
- Zjn_sc00019.1.g00520.1.sm.mk
- Zjn_sc00068.1.g01420.1.sm.mkhc
- Zjn_sc00047.1.g00180.1.sm.mk
- Zjn_sc00086.1.g01980.1.sm.mkhc
- Zjn_sc00027.1.g01760.1.sm.mkhc
- Zjn_sc00069.1.g01530.1.am.mkhc
- Zjn_sc00084.1.g01230.1.sm.mkhc

DNA damage response > homologous recombination repair (HR) > ssDNA endonuclease (COM1/SAE2) (1):
Zjn_sc00069.1.g01620.1.sm.mk

DNA damage response > homologous recombination repair (HR) > single-strand annealing (SSA) pathway (1):
Zjn_sc00009.1.g05140.1.am.mk
